Organism: Drechmeria coniospora. Proteins placed by automatic annotation (unreviewed entries).

Sub-pathway: NAD(+) from deamido-NAD(+) (L-Gln route)
Step 1 of 1: NAD(+) synthase (glutamine-hydrolyzing) (EC 6.3.5.1). Genes: DCS_08099 (A0A151GGD8)
  deamido-NAD(+) + L-glutamine + ATP + H2O = L-glutamate + AMP + diphosphate + NAD(+) + H(+) [RHEA:24384]

Sub-pathway: nicotinate D-ribonucleotide from nicotinate
Step 1 of 1: nicotinate phosphoribosyltransferase (EC 6.3.4.21). Genes: DCS_04572 (A0A151GKJ8)
  5-phospho-alpha-D-ribose 1-diphosphate + nicotinate + ATP + H2O = nicotinate beta-D-ribonucleotide + ADP + phosphate + diphosphate [RHEA:36163]

Sub-pathway: quinolinate from L-kynurenine
Step 1 of 3: kynurenine 3-monooxygenase (EC 1.14.13.9). Genes: BNA4 (DCS_08016, A0A151GG20)
  L-kynurenine + NADPH + O2 + H(+) = 3-hydroxy-L-kynurenine + NADP(+) + H2O [RHEA:20545]
Step 2 of 3: kynureninase (EC 3.7.1.3). Genes: BNA5 (DCS_04988, A0A151GLI4)
  3-hydroxy-L-kynurenine + H2O = 3-hydroxyanthranilate + L-alanine + H(+) [RHEA:25143]
  L-kynurenine + H2O = anthranilate + L-alanine + H(+) [RHEA:16813]
Step 3 of 3: 3-hydroxyanthranilate 3,4-dioxygenase (EC 1.13.11.6). Genes: BNA1 (DCS_03826, A0A151GI98)
  3-hydroxyanthranilate + O2 = (2Z,4Z)-2-amino-3-carboxymuconate 6-semialdehyde [RHEA:17953]

Sub-pathway: nicotinate D-ribonucleotide from quinolinate
Step 1 of 1: nicotinate-nucleotide diphosphorylase (carboxylating) (EC 2.4.2.19). Genes: DCS_00032 (A0A151GP62)
  nicotinate beta-D-ribonucleotide + CO2 + diphosphate = quinolinate + 5-phospho-alpha-D-ribose 1-diphosphate + 2 H(+) [RHEA:12733]

Pathway: NAD(+) biosynthesis (cofactor biosynthesis) in Drechmeria coniospora.
